Anthocyanin biosynthesis in Jatropha curcas

Class: Pigment biosynthesis. Proteins placed by automatic annotation (unreviewed entries).

Member: anthocyanidin 3-O-glucosyltransferase (EC 2.4.1.115). Genes: Q8W1D9, JCGZ_21769 (A0A067JEW7), JCGZ_07915 (A0A067JJP3), JCGZ_07914 (A0A067JL40), JCGZ_23979 (A0A067JLX6), JCGZ_23980 (A0A067JM79), JCGZ_25880 (A0A067JN70), JCGZ_21500 (A0A067JNE0), JCGZ_22534 (A0A067JPL1), JCGZ_21114 (A0A067JQ44), JCGZ_23981 (A0A067JQ88), JCGZ_21115 (A0A067JQB4), JCGZ_26036 (A0A067JQG0), JCGZ_00571 (A0A067JQI2), JCGZ_20263 (A0A067JTP1), JCGZ_19897 (A0A067JWP4), JCGZ_14282 (A0A067JX13), JCGZ_23983 (A0A067JYB2), JCGZ_16605 (A0A067JZ52), JCGZ_20476 (A0A067JZ96), JCGZ_23982 (A0A067JZL6), JCGZ_22537 (A0A067K0P5), JCGZ_18637 (A0A067K0S0), JCGZ_17493 (A0A067K2A3), JCGZ_16592 (A0A067K2G9), JCGZ_19899 (A0A067K4Q0), JCGZ_19898 (A0A067K5Z6), JCGZ_12263 (A0A067K6S8), JCGZ_19773 (A0A067K7H9), JCGZ_13132 (A0A067K8X9), JCGZ_12264 (A0A067KA07), JCGZ_12718 (A0A067KAD5), JCGZ_12728 (A0A067KAH4), JCGZ_07033 (A0A067KBF2), JCGZ_16543 (A0A067KBF9), JCGZ_16593 (A0A067KBN8), JCGZ_18640 (A0A067KBW1), JCGZ_12725 (A0A067KE14), JCGZ_10943 (A0A067KFU3), JCGZ_10665 (A0A067KFX3), JCGZ_10944 (A0A067KG41), JCGZ_10666 (A0A067KG70), JCGZ_09943 (A0A067KIA9), JCGZ_10662 (A0A067KJE1), JCGZ_12465 (A0A067KJJ1), JCGZ_13140 (A0A067KK03), JCGZ_05003 (A0A067KRK8), JCGZ_05004 (A0A067KRU8), JCGZ_10664 (A0A067KS75), JCGZ_10663 (A0A067KTG2), JCGZ_15804 (A0A067KZ07), JCGZ_07956 (A0A067KZY7), JCGZ_04872 (A0A067L2E1), JCGZ_04992 (A0A067L2V9), JCGZ_05002 (A0A067L2W8), JCGZ_26649 (A0A067L3S0), JCGZ_16903 (A0A067L568), JCGZ_00477 (A0A067L6F1), JCGZ_05460 (A0A067L9R9), JCGZ_15066 (A0A067L9U1), JCGZ_15677 (A0A067L9V9), JCGZ_15062 (A0A067L9W4), JCGZ_15067 (A0A067L9Z4), JCGZ_09620 (A0A067LA85), JCGZ_09621 (A0A067LAF0), JCGZ_15806 (A0A067LBA6), JCGZ_15466 (A0A067LBQ0), JCGZ_15467 (A0A067LBX9), JCGZ_08483 (A0A067LDE3), JCGZ_09622 (A0A067LDR4), JCGZ_23827 (A0A067LEE6), JCGZ_24060 (A0A067LEF5), JCGZ_26648 (A0A067LF25), JCGZ_16902 (A0A067LGC1), JCGZ_01350 (A0A067LJL3), JCGZ_19350 (A0A067LKB4), JCGZ_09624 (A0A067LKY2), JCGZ_19349 (A0A067LLB7), JCGZ_15064 (A0A067LLH7), JCGZ_15469 (A0A067LN72), JCGZ_24103 (A0A067LQN2)
  an anthocyanidin + UDP-alpha-D-glucose + H(+) = an anthocyanidin 3-O-beta-D-glucoside + UDP [RHEA:20093]
